Alpha-ribazole biosynthesis in Halomonas shengliensis

Class: Nucleoside biosynthesis. Proteins placed by automatic annotation (unreviewed entries).

Sub-pathway: alpha-ribazole from 5,6-dimethylbenzimidazole
Step 1 of 2: nicotinate-nucleotide--dimethylbenzimidazole phosphoribosyltransferase (EC 2.4.2.21). Genes: cobT (SAMN04487957_105154, A0A1H0IJY7)
  5,6-dimethylbenzimidazole + nicotinate beta-D-ribonucleotide = alpha-ribazole 5'-phosphate + nicotinate + H(+) [RHEA:11196]
